Murein Biosynthesis in Pseudoalteromonas spongiae UST010723 006
Subsystem of EMBL GEMs Pseudoalteromonas spongiae UST010723 006, a genome-scale metabolic model of Pseudoalteromonas spongiae UST010723 006. It holds 12 reactions and 7 genes.
The model file names no subsystems; reactions are grouped by the subsystem or pathway that their identifiers have in BiGG, VMH, KEGG or MetaCyc, so a group may be only a fragment of its pathway.

1. N-Acetylneuraminate pyruvate-lyase (ACNPLYS), EC 2.5.1.56
   N-Acetyl-D-mannosamine + H2O + Phosphoenolpyruvate -> N-Acetylneuraminate + Phosphate  (cytosol)
   Genes: WP_010560714.1

2. Murein D,D-carboxypeptidase (murein5p3p) (periplasm) (MDDCP5pp), EC 3.4.16.4
   H2O + Two linked disacharide pentapeptide and tripeptide murein units (uncrosslinked, middle of chain) -> D-Alanine + Two linked disacharide tetrapeptide and tripeptide murein units (uncrosslinked, middle of chain)  (periplasm)
   Genes: WP_010560414.1

3. Murein polymerizing transglycosylase (MPTG)
   2 Undecaprenyl-diphospho-N-acetylmuramoyl-(N-acetylglucosamine)-L-ala-D-glu-meso-2,6-diaminopimeloyl-D-ala-D-ala [cytosol] -> 2 H+ [cytosol] + 2 Undecaprenyl diphosphate [cytosol] + Two linked disacharide pentapeptide murein units (uncrosslinked, middle of chain) [periplasm]
   Genes: WP_010561803.1 or WP_010562143.1 or (WP_010561803.1 and WP_084616587.1)

4. Murein crosslinking transpeptidase 1A:(A2pm->D-ala) (periplasm) (MCTP1App)
   Two linked disacharide pentapeptide murein units (uncrosslinked, middle of chain) -> D-Alanine + Two disacharide linked murein units, pentapeptide crosslinked tetrapeptide (A2pm->D-ala) (middle of chain)  (periplasm)
   Genes: WP_010560411.1 or WP_010561174.1 or WP_010561803.1 or WP_010562143.1

5. Murein D,D-carboxypeptidase (murein5px4p) (periplasm) (MDDCP1pp), EC 3.4.16.4
   H2O + Two disacharide linked murein units, pentapeptide crosslinked tetrapeptide (A2pm->D-ala) (middle of chain) -> D-Alanine + Two disacharide linked murein units, tetrapeptide corsslinked tetrapeptide (A2pm->D-ala) (middle of chain)  (periplasm)
   Genes: WP_010560414.1

6. Murein crosslinking transpeptidase 1B:(A2pm->A2pm) (periplasm) (MCTP1Bpp)
   Two linked disacharide pentapeptide murein units (uncrosslinked, middle of chain) -> D-Alanyl-D-alanine + Two disacharide linked murein units, pentapeptide corsslinked tripeptide (A2pm->A2pm) (middle of chain)  (periplasm)
   Genes: WP_010561803.1 or WP_010562143.1

7. Murein L,D-carboxypeptidase (murein5px3p) (periplasm) (MLDCP3App), EC 3.4.17.13
   H2O + Two disacharide linked murein units, pentapeptide corsslinked tripeptide (A2pm->A2pm) (middle of chain) -> D-Alanyl-D-alanine + Two disacharide linked murein units, tripeptide crosslinked tripeptide (A2pm->A2pm) (middle of chain)  (periplasm)

8. Murein D,D-carboxypeptidase (murein5p5p) (periplasm) (MDDCP3pp), EC 3.4.16.4
   H2O + Two linked disacharide pentapeptide murein units (uncrosslinked, middle of chain) -> D-Alanine + Two linked disacharide pentapeptide and tetrapeptide murein units (uncrosslinked, middle of chain)  (periplasm)
   Genes: WP_010560414.1

9. Murein D,D-carboxypeptidase (murein5p4p) (periplasm) (MDDCP4pp), EC 3.4.16.4
   H2O + Two linked disacharide pentapeptide and tetrapeptide murein units (uncrosslinked, middle of chain) -> D-Alanine + Two linked disacharide tetrapeptide murein units (uncrosslinked, middle of chain)  (periplasm)
   Genes: WP_010560414.1

10. Murein polymerizing transglycosylase 2 (three linked units) (MPTG2)
   Undecaprenyl-diphospho-N-acetylmuramoyl-(N-acetylglucosamine)-L-ala-D-glu-meso-2,6-diaminopimeloyl-D-ala-D-ala [cytosol] + Two linked disacharide pentapeptide murein units (uncrosslinked, middle of chain) [periplasm] -> H+ [cytosol] + Undecaprenyl diphosphate [cytosol] + Three linked disacharide pentapeptide murein units (uncrosslinked, middle of chain) [periplasm]
   Genes: WP_010561803.1 or WP_010562143.1 or (WP_010561803.1 and WP_084616587.1)

11. Murein crosslinking transpeptidase 1A:(A2pm->D-ala) (periplasm) (MCTP2App)
   Three linked disacharide pentapeptide murein units (uncrosslinked, middle of chain) -> 2 D-Alanine + Three disacharide linked murein units (pentapeptide crosslinked tetrapeptide (A2pm->D-ala) tetrapeptide corsslinked tetrapeptide (A2pm->D-ala)) (middle of chain)  (periplasm)
   Genes: WP_010560411.1 or WP_010561174.1 or WP_010561803.1 or WP_010562143.1

12. Murein D,D-carboxypeptidase (murein5px4px4p) (periplasm) (MDDCP2pp), EC 3.4.16.4
   H2O + Three disacharide linked murein units (pentapeptide crosslinked tetrapeptide (A2pm->D-ala) tetrapeptide corsslinked tetrapeptide (A2pm->D-ala)) (middle of chain) -> D-Alanine + Three disacharide linked murein units (tetrapeptide crosslinked tetrapeptide (A2pm->D-ala) & tetrapeptide corsslinked tetrapeptide (A2pm->D-ala)) (middle of chain)  (periplasm)
   Genes: WP_010560414.1

Genes: WP_010560714.1, WP_010560411.1, WP_010561174.1, WP_010561803.1, WP_010562143.1, WP_010560414.1, WP_084616587.1